Organism: Providencia rettgeri DSM 1131
Category: Metabolic
Propagated by homology from PW002102

## Summary
Escherichia coli can utilize the monosaccharide D-ribose as the sole source of carbon and energy for the cell. A high-affinity ABC transport system transports D-ribose into the cell as unphosphorylated beta-D-ribopyranose. Ribose pyranase converts between the furanose and pyranose forms of beta-D-ribose. D-ribofuranose converts between the alpha and beta anomers quickly and spontaneously. Ribokinase converts D-ribose to the pentose phosphate pathway intermediate, D-ribose 5-phosphate, which can enter the central metabolism pathways to meet the cells needs.

## Reactions among these elements
1. β-D-ribofuranose <=> D-Ribose
2. D-Ribose + Adenosine triphosphate => D-Ribose 5-phosphate + Adenosine diphosphate; catalysed by Ribokinase, ribokinase

## Compounds and other labels in the diagram
Adenosine diphosphate; Adenosine triphosphate; Amino acid; D-Ribose; D-Ribose 5-phosphate; Hydrogen Ion; Phosphate; Protein; Water; β-D-ribofuranose; β-D-Ribopyranose

Pathway: Ribose Degradation (PW340999)